Organism: Plantibacter flavus. Proteins placed by automatic annotation (unreviewed entries).

Sub-pathway: ppGpp from GTP
Step 1 of 2: GTP diphosphokinase (EC 2.7.6.5). Genes: EDD42_1915 (A0A3N2C2V9)
  GTP + ATP = guanosine 3'-diphosphate 5'-triphosphate + AMP [RHEA:22088]

Pathway: ppGpp biosynthesis (purine metabolism) in Plantibacter flavus.
